Lysosome - Mustela putorius furo (domestic ferret)
KEGG pathway mpuf04142
Organism: Mustela putorius furo (domestic ferret) (Eukaryotes > Animals > Mammals > Carnivora)
Derived from the reference map by orthology, which does not show that the pathway is active here.
Class: Cellular Processes > Transport and catabolism

## Genes
* PIKFYVE (101683115): 1-phosphatidylinositol 3-phosphate 5-kinase isoform X1 [K00921; EC 2.7.1.150]
* LIPA (101677401): lysosomal acid lipase\/cholesteryl ester hydrolase isoform X2 [K01052; EC 3.1.1.13]
* PPT1 (101674638): palmitoyl-protein thioesterase 1 [K01074; EC 3.1.2.22]
* NAGPA (101681994): N-acetylglucosamine-1-phosphodiester alpha-N-acetylglucosaminidase [K01125; EC 3.1.4.45]
* GALNS (101693199): N-acetylgalactosamine-6-sulfatase [K01132; EC 3.1.6.4]
* ARSA (101682875): arylsulfatase A [K01134; EC 3.1.6.8]
* ARSB (101683721): arylsulfatase B [K01135; EC 3.1.6.12]
* IDS (101690645): iduronate 2-sulfatase isoform X1 [K01136; EC 3.1.6.13]
* GNS (101689983): N-acetylglucosamine-6-sulfatase [K01137; EC 3.1.6.14]
* DNASE2 (101678832): deoxyribonuclease-2-alpha [K01158; EC 3.1.22.1]
* DNASE2B (101691763): deoxyribonuclease-2-beta isoform X2 [K01158; EC 3.1.22.1]
* NEU1 (101694230): sialidase-1 [K01186; EC 3.2.1.18]
* GLA (101693843): alpha-galactosidase A [K01189; EC 3.2.1.22]
* MANBA (101680028): beta-mannosidase isoform X1 [K01192; EC 3.2.1.25]
* GUSB (101685545): beta-glucuronidase [K01195; EC 3.2.1.31]
* HYAL4 (101681380): hyaluronidase-4 [K01197; EC 3.2.1.35]
* SPAM1 (101683893): hyaluronidase PH-20 [K01197; EC 3.2.1.35]
* HYAL2 (101684068): hyaluronidase-2 [K01197; EC 3.2.1.35]
* 101684178: hyaluronidase-4 isoform X1 [K01197; EC 3.2.1.35]
* HYAL1 (101684726): hyaluronidase-1 isoform X1 [K01197; EC 3.2.1.35]
* HYAL3 (101685538): hyaluronidase-3 [K01197; EC 3.2.1.35]
* GBA1 (101672899): glucosylceramidase isoform X1 [K01201; EC 3.2.1.45]
* GALC (101670763): galactocerebrosidase [K01202; EC 3.2.1.46]
* NAGA (101673551): alpha-N-acetylgalactosaminidase isoform X1 [K01204; EC 3.2.1.49]
* NAGLU (101689110): alpha-N-acetylglucosaminidase [K01205; EC 3.2.1.50]
* FUCA1 (101674845): tissue alpha-L-fucosidase [K01206; EC 3.2.1.51]
* FUCA2 (101680865): plasma alpha-L-fucosidase [K01206; EC 3.2.1.51]
* IDUA (101677077): alpha-L-iduronidase isoform X1 [K01217; EC 3.2.1.76]
* CTSC (101681849): dipeptidyl peptidase 1 isoform X1 [K01275; EC 3.4.14.1]
* TPP1 (101675115): tripeptidyl-peptidase 1 [K01279; EC 3.4.14.9]
* CTSG (101694605): cathepsin G [K01319; EC 3.4.21.20]
* CTSB (101694438): cathepsin B [K01363; EC 3.4.22.1]
* 101673105: cathepsin L1-like [K01365; EC 3.4.22.15]
* 101674158: cathepsin L1-like [K01365; EC 3.4.22.15]
* CTSV (101687698): cathepsin L2 [K01365; EC 3.4.22.15]
* CTSH (101674358): pro-cathepsin H [K01366; EC 3.4.22.16]
* CTSS (101683261): cathepsin S [K01368; EC 3.4.22.27]
* LGMN (101683297): legumain [K01369; EC 3.4.22.34]
* CTSK (101682378): cathepsin K [K01371; EC 3.4.22.38]
* CTSF (101679490): cathepsin F [K01373; EC 3.4.22.41]
* CTSO (101673257): cathepsin O [K01374; EC 3.4.22.42]
* CTSD (101690754): cathepsin D [K01379; EC 3.4.23.5]
* CTSE (101675517): cathepsin E [K01382; EC 3.4.23.34]
* AGA (101672236): N(4)-(beta-N-acetylglucosaminyl)-L-asparaginase [K01444; EC 3.5.1.26]
* SGSH (101688920): N-sulphoglucosamine sulphohydrolase [K01565; EC 3.10.1.1]
* ATP6V1H (101686046): V-type proton ATPase subunit H isoform X1 [K02144]
* ATP6V1A (101693688): V-type proton ATPase catalytic subunit A [K02145; EC 7.1.2.2]
* ATP6V0D1 (101679622): V-type proton ATPase subunit d 1 [K02146]
* ATP6V0D2 (101681578): V-type proton ATPase subunit d 2 [K02146]
* ATP6V1B1 (101680216): V-type proton ATPase subunit B, kidney isoform [K02147]
* ATP6V1B2 (101685732): V-type proton ATPase subunit B, brain isoform [K02147]
* ATP6V1C1 (101681880): V-type proton ATPase subunit C 1 isoform X2 [K02148]
* ATP6V1C2 (101685576): V-type proton ATPase subunit C 2 isoform X1 [K02148]
* ATP6V1D (101692279): V-type proton ATPase subunit D [K02149]
* ATP6V1E2 (101680354): V-type proton ATPase subunit E 2 [K02150]
* ATP6V1E1 (101684224): V-type proton ATPase subunit E 1 [K02150]
* ATP6V1F (101692655): V-type proton ATPase subunit F [K02151]
* ATP6V1G3 (101680374): V-type proton ATPase subunit G 3 isoform X2 [K02152]
* ATP6V1G1 (101684114): V-type proton ATPase subunit G 1 [K02152]
* ATP6V1G2 (101687910): V-type proton ATPase subunit G 2 isoform X1 [K02152]
* ATP6V0E2 (101674759): V-type proton ATPase subunit e 2 [K02153]
* ATP6V0E1 (101692369): V-type proton ATPase subunit e 1 [K02153]
* TCIRG1 (101680291): V-type proton ATPase 116 kDa subunit a isoform 3 [K02154]
* ATP6V0A2 (101684126): V-type proton ATPase 116 kDa subunit a isoform 2 isoform X1 [K02154]
* ATP6V0A4 (101685334): V-type proton ATPase 116 kDa subunit a isoform 4 [K02154]
* ATP6V0A1 (101689588): V-type proton ATPase 116 kDa subunit a isoform 1 isoform X2 [K02154]
* ATP6V0C (101687498): V-type proton ATPase 16 kDa proteolipid subunit [K02155]
* ATP6V0B (101687174): V-type proton ATPase 21 kDa proteolipid subunit isoform X1 [K03661]
* ATP6AP1 (101692925): V-type proton ATPase subunit S1 [K03662]
* LAMTOR3 (101685475): ragulator complex protein LAMTOR3 isoform X1 [K04370]
* CLTA (101691008): clathrin light chain A isoform X1 [K04644]
* CLTB (101679889): clathrin light chain B isoform X1 [K04645]
* CLTC (101680653): clathrin heavy chain 1 isoform X1 [K04646]
* CLTCL1 (101688607): clathrin heavy chain 2 isoform X1 [K04646]
* MCOLN1 (101672689): mucolipin-1 isoform X1 [K04992]
* MCOLN2 (101685390): mucolipin-2 isoform X1 [K04993]
* CLCN7 (101693182): chloride channel 7 [K05016]
* TLR3 (101681533): toll-like receptor 3 isoform X1 [K05401]
* TLR7 (101685809): toll-like receptor 7 [K05404]
* ABCA2 (101680483): ATP-binding cassette sub-family A member 2 isoform X1 [K05642]
* ABCA5 (101671094): ATP-binding cassette sub-family A member 5 isoform X2 [K05648]
* ABCB9 (101670912): ATP-binding cassette sub-family B member 9 [K05656]
* PLA2G15 (101676858): group XV phospholipase A2 isoform X1 [K06129; EC 3.1.1.5]
* CD63 (101669994): CD63 antigen [K06497]
* CD68 (101682409): CD68 antigen [K06501]
* LAMP2 (101679500): lysosome-associated membrane glycoprotein 2 isoform X1 [K06528]
* LAMP1 (101688151): lysosome-associated membrane glycoprotein 1 [K06528]
* CD164 (101689212): CD164 antigen [K06546]
* LAMP3 (101689564): lysosomal-associated membrane protein 3 [K06562]
* IGF2R (101690424): insulin-like growth factor 2 receptor [K06564]
* MTOR (101676245): serine/threonine-protein kinase mTOR [K07203; EC 2.7.11.1]
* RPTOR (101685477): regulatory-associated protein of mTOR [K07204]
* RAB7A (101686213): ras-related protein Rab-7a [K07897; EC 3.6.5.2]
* ARL8A (101672809): ADP-ribosylation factor-like protein 8 [K07955]
* ARL8B (101679798): ADP-ribosylation factor-like protein 8 [K07955]
* SLC2A6 (101688294): solute carrier family 2, facilitated glucose transporter member 6 [K08144]
* GNPTAB (101677824): N-acetylglucosamine-1-phosphotransferase subunits alpha\/beta isoform X1 [K08239; EC 2.7.8.17]
* MLST8 (101692698): target of rapamycin complex subunit LST8 isoform X1 [K08266]
* BLOC1S4 (101693537): biogenesis of lysosome-related organelles complex 1 subunit 4 [K08366]
* STX17 (101692879): syntaxin-17 isoform X1 [K08491]
* SNAP29 (101678198): synaptosomal-associated protein 29 [K08509]
* VAMP8 (101675356): vesicle-associated membrane protein 8 [K08512]
* 101671928: vesicle-associated membrane protein 7 [K08515]
* VAMP7 (101680968): vesicle-associated membrane protein 7 [K08515]
* NAPSA (101678205): napsin-A [K08565; EC 3.4.23.-]
* CTSZ (101685427): cathepsin Z [K08568; EC 3.4.18.1]
* CTSW (101671010): cathepsin W isoform X1 [K08569; EC 3.4.22.-]
* TFE3 (101683773): transcription factor E3 isoform X1 [K09105]
* MITF (101682042): microphthalmia-associated transcription factor isoform X1 [K09455]
* GNPTG (101672108): N-acetylglucosamine-1-phosphate transferase, gamma subunit [K10087]
* M6PR (101682874): cation-dependent mannose-6-phosphate receptor [K10089]
* 101676309: toll-like receptor 9 [K10161]
* HGSNAT (101692240): heparan-alpha-glucosaminide N-acetyltransferase isoform X1 [K10532; EC 2.3.1.78]
* TELO2 (101691666): telomere length regulation protein TEL2 homolog [K11137]
* AP2A2 (101672912): AP-2 complex subunit alpha-2 [K11824]
* AP2A1 (101685751): AP-2 complex subunit alpha-1 isoform X1 [K11824]
* AP2B1 (101670408): AP-2 complex subunit beta isoform X1 [K11825]
* AP2M1 (101674099): AP-2 complex subunit mu isoform X1 [K11826]
* AP2S1 (101671888): AP-2 complex subunit sigma [K11827]
* SLC17A5 (101687103): sialin isoform X2 [K12301]
* ENTPD4 (101692474): ectonucleoside triphosphate diphosphohydrolase 4 isoform X1 [K12305; EC 3.6.1.6]
* MFSD8 (101685953): major facilitator superfamily domain-containing protein 8 [K12307]
* TMPPE (101676693): beta-galactosidase isoform X1 [K12309; EC 3.2.1.23]
* CTBS (101689301): di-N-acetylchitobiase [K12310; EC 3.2.1.-]
* MAN2B1 (101674984): lysosomal alpha-mannosidase [K12311; EC 3.2.1.24]
* GAA (101689681): lysosomal alpha-glucosidase [K12316; EC 3.2.1.20]
* SLC11A1 (101683979): natural resistance-associated macrophage protein 1 [K12347]
* ASAH1 (101689409): acid ceramidase isoform X1 [K12348; EC 3.5.1.23]
* SMPD1 (101679279): sphingomyelin phosphodiesterase isoform X1 [K12350; EC 3.1.4.12]
* CLN6 (101673962): ceroid-lipofuscinosis neuronal protein 6 [K12359]
* CLN8 (101690993): ceroid-lipofuscinosis neuronal protein 8 [K12360]
* HEXB (101670781): beta-hexosaminidase subunit beta [K12373; EC 3.2.1.52]
* HEXA (101684714): beta-hexosaminidase subunit alpha [K12373; EC 3.2.1.52]
* PSAP (101684668): saposin [K12382]
* GM2A (101672463): ganglioside GM2 activator [K12383]
* SCARB2 (101694165): lysosome membrane protein 2 [K12384]
* NPC1 (101678809): Niemann-Pick C1 protein [K12385]
* CTNS (101670843): cystinosin [K12386]
* LAPTM4B (101672863): lysosomal-associated transmembrane protein [K12387]
* LAPTM4A (101680020): lysosomal-associated transmembrane protein [K12387]
* LAPTM5 (101693798): lysosomal-associated transmembrane protein [K12387]
* SORT1 (101687956): sortilin [K12388]
* CLN3 (101686068): battenin [K12389]
* CLN5 (101691219): ceroid-lipofuscinosis neuronal protein 5 [K12390]
* AP1G2 (101672027): AP-1 complex subunit gamma-like 2 isoform X1 [K12391]
* AP1G1 (101672371): AP-1 complex subunit gamma-1 isoform X2 [K12391]
* AP1B1 (101681868): AP-1 complex subunit beta-1 isoform X1 [K12392]
* AP1M2 (101677174): AP-1 complex subunit mu-2 isoform X1 [K12393]
* AP1M1 (101685123): AP-1 complex subunit mu-1 [K12393]
* AP1S2 (101675629): AP-1 complex subunit sigma-2 isoform X1 [K12394]
* AP1S1 (101686492): AP-1 complex subunit sigma-1A [K12394]
* AP1S3 (101672273): AP-1 complex subunit sigma-3 [K12395]
* AP3D1 (101674135): AP-3 complex subunit delta [K12396]
* AP3B1 (101685942): AP-3 complex subunit beta [K12397]
* AP3B2 (101692954): AP-3 complex subunit beta [K12397]
* AP3M1 (101679426): AP-3 complex subunit mu [K12398]
* AP3M2 (101694030): AP-3 complex subunit mu [K12398]
* AP3S1 (101673099): AP-3 complex subunit sigma [K12399]
* 101688616: AP-3 complex subunit sigma [K12399]
* AP3S2 (106003384): AP-3 complex subunit sigma [K12399]
* AP4E1 (101689312): AP-4 complex subunit epsilon-1 [K12400]
* AP4B1 (101676166): AP-4 complex subunit beta-1 [K12401]
* AP4M1 (101673602): AP-4 complex subunit mu-1 [K12402]
* AP4S1 (101687237): AP-4 complex subunit sigma-1 [K12403]
* GGA2 (101672138): ADP-ribosylation factor-binding protein GGA [K12404]
* GGA1 (101680321): ADP-ribosylation factor-binding protein GGA [K12404]
* GGA3 (101686158): ADP-ribosylation factor-binding protein GGA [K12404]
* CTSA (101678325): lysosomal protective protein [K13289; EC 3.4.16.5]
* NPC2 (101693403): epididymal secretory protein E1 [K13443]
* SUMF1 (101676923): sulfatase-modifying factor 1 isoform X1 [K13444; EC 1.8.3.7]
* TPCN2 (101690957): two pore calcium channel protein 2 isoform X9 [K14077]
* SLC36A4 (101670668): proton-coupled amino acid transporter 4 isoform X1 [K14209]
* SLC36A1 (101670850): proton-coupled amino acid transporter 1 isoform X1 [K14209]
* SLC36A3 (101671443): proton-coupled amino acid transporter 3 isoform X1 [K14209]
* SLC36A2 (101672170): proton-coupled amino acid transporter 2 [K14209]
* ACP5 (101687673): tartrate-resistant acid phosphatase type 5 [K14379; EC 3.1.3.2]
* ACP2 (101691902): lysosomal acid phosphatase isoform X1 [K14410; EC 3.1.3.2]
* SLC15A3 (101686341): solute carrier family 15 member 3 [K14638]
* SLC15A4 (101691326): solute carrier family 15 member 4 [K14638]
* SLC38A9 (101693513): sodium-coupled neutral amino acid transporter 9 isoform X1 [K14995]
* SLC29A2 (101673604): equilibrative nucleoside transporter 2 isoform X1 [K15014]
* SLC29A3 (101676268): equilibrative nucleoside transporter 3 [K15014]
* SLC29A1 (101686025): equilibrative nucleoside transporter 1 isoform X1 [K15014]
* TFEB (101693795): transcription factor EB [K15590]
* AKT1S1 (101683323): proline-rich AKT1 substrate 1 isoform X1 [K16184]
* RRAGB (101671550): ras-related GTP-binding protein B isoform X2 [K16185]
* RRAGA (101682314): ras-related GTP-binding protein A [K16185]
* RRAGC (101687641): ras-related GTP-binding protein C [K16186]
* RRAGD (101688427): ras-related GTP-binding protein D [K16186]
* LAMTOR5 (101687203): ragulator complex protein LAMTOR5 [K16344]
* BLOC1S2 (101679647): biogenesis of lysosome-related organelles complex 1 subunit 2 isoform X1 [K16750]
* TPCN1 (101682776): two pore calcium channel protein 1 isoform X1 [K16896]
* VPS26A (101673354): vacuolar protein sorting-associated protein 26A/B [K18466]
* VPS26B (101694158): vacuolar protein sorting-associated protein 26A/B [K18466]
* VPS29 (101692336): vacuolar protein sorting-associated protein 29 [K18467]
* VPS35 (101672495): vacuolar protein sorting-associated protein 35 [K18468]
* AP5B1 (101675278): AP-5 complex subunit beta-1 [K19022]
* AP5S1 (101681136): AP-5 complex subunit sigma-1 [K19024]
* AP5Z1 (101690438): AP-5 complex subunit zeta-1 [K19025]
* SPG11 (101673468): spatacsin [K19026]
* ZFYVE26 (101673216): zinc finger FYVE domain-containing protein 26 [K19027]
* LITAF (101689293): lipopolysaccharide-induced tumor necrosis factor-alpha factor [K19363]
* VPS13C (101676527): vacuolar protein sorting-associated protein 13A/C [K19525]
* VPS13A (101677460): vacuolar protein sorting-associated protein 13A/C [K19525]
* SNAPIN (101690566): SNARE-associated protein Snapin [K20002]
* OSBPL2 (101678998): oxysterol-binding protein-related protein 1/2 [K20174]
* OSBPL1A (101684756): oxysterol-binding protein-related protein 1/2 [K20174]
* VPS11 (101691114): vacuolar protein sorting-associated protein 11 homolog [K20179]
* VPS16 (101673154): vacuolar protein sorting-associated protein 16 homolog isoform X2 [K20180]
* VPS18 (101683056): vacuolar protein sorting-associated protein 18 homolog [K20181]
* VPS33A (101679066): vacuolar protein sorting-associated protein 33A [K20182]
* VPS39 (101673367): vam6/Vps39-like protein [K20183]
* VPS41 (101676051): vacuolar protein sorting-associated protein 41 homolog isoform X3 [K20184]
* BLOC1S1 (101694294): biogenesis of lysosome-related organelles complex 1 subunit 1 [K20185]
* BLOC1S5 (101677195): biogenesis of lysosome-related organelles complex 1 subunit 5 [K20187]
* BLOC1S6 (101680558): biogenesis of lysosome-related organelles complex 1 subunit 6 [K20188]
* DTNBP1 (101676830): dysbindin [K20189]
* LAMTOR1 (101691918): ragulator complex protein LAMTOR1 [K20397]
* LAMTOR2 (101686854): ragulator complex protein LAMTOR2 [K20398]
* LAMTOR4 (101687545): ragulator complex protein LAMTOR4 [K20399]
* DEPTOR (101693154): DEP domain-containing mTOR-interacting protein [K20402]
* TTI1 (101692983): TELO2-interacting protein 1 homolog isoform X1 [K20403]
* OSBP (101688915): oxysterol-binding protein 1 [K20456]
* OSBPL3 (101684087): oxysterol-binding protein-related protein 3/6/7 [K20463]
* OSBPL7 (101685561): oxysterol-binding protein-related protein 3/6/7 [K20463]
* OSBPL6 (101690056): oxysterol-binding protein-related protein 3/6/7 [K20463]
* OSBPL5 (101677314): oxysterol-binding protein-related protein 5 [K20464]
* KXD1 (101672635): KxDL motif-containing protein 1 [K20818]
* BORCS5 (101691505): BLOC-1 related complex subunit 5 [K20819]
* BORCS6 (101693584): BLOC-1 related complex subunit 6 [K20820]
* BORCS7 (101671095): BLOC-1 related complex subunit 7 [K20821]
* BORCS8 (101685631): BLOC-1 related complex subunit 8 [K20822]
* SLC11A2 (101691433): natural resistance-associated macrophage protein 2 [K21398]
* FIG4 (101692520): polyphosphoinositide phosphatase isoform X1 [K22913; EC 3.1.3.-]
* PLEKHM1 (101686539): pleckstrin homology domain-containing family M member 1 isoform X1 [K23282]
* OSTM1 (101682193): osteopetrosis-associated transmembrane protein 1 (chloride channel 7 beta subunit) [K23863]
* DMXL1 (101682901): rabconnectin-3a [K24155]
* DMXL2 (101686091): rabconnectin-3a [K24155]
* ROGDI (101685967): protein rogdi [K24628]
* WDR7 (101682843): rabconnectin-3b [K24738]
* TMEM175 (101678750): transmembrane protein 175 isoform X3 [K24915]
* NCOA7 (101670971): nuclear receptor coactivator 7 [K25442]
* LYSET (101683565): lysosomal enzyme trafficking factor [K26747]
* GPR155 (101686070): integral membrane protein GPR155 isoform X1 [K28455]
